Pathway: Valine, leucine and isoleucine biosynthesis - Xanthomonas medicagonis
KEGG pathway xmd00290
Organism: Xanthomonas medicagonis (Prokaryotes > Bacteria > other Gammaproteobacteria > Xanthomonas)
Genes are placed on KEGG's reference pathway by orthology. The organism may not use every step.
Only part of this genome's gene assignments is listed here.
Class: Metabolism > Amino acid metabolism

Valine/isoleucine biosynthesis, pyruvate => valine / 2-oxobutanoate => isoleucine (module M00019, complete in this genome)
Step 1: Pyruvate => (S)-2-Acetolactate. (S)-2-Acetolactate + CO2 <=> 2 Pyruvate (R00226, EC 2.2.1.6). Catalysed by acetolactate synthase I/II/III large subunit: ilvG (AB3X07_04900); acetolactate synthase II small subunit: AB3X07_04895.
Step 2: (S)-2-Acetolactate <=> 3-Hydroxy-3-methyl-2-oxobutanoic acid (R05071, EC 1.1.1.86). Catalysed by ketol-acid reductoisomerase: ilvC (AB3X07_04905).
Step 3: 3-Hydroxy-3-methyl-2-oxobutanoic acid <=> (R)-2,3-Dihydroxy-3-methylbutanoate. (R)-2,3-Dihydroxy-3-methylbutanoate + NADP+ <=> 3-Hydroxy-3-methyl-2-oxobutanoic acid + NADPH + H+ (R04440, EC 1.1.1.86). Catalysed by ketol-acid reductoisomerase: ilvC.
Alternative to steps 2-3: (S)-2-Acetolactate => (R)-2,3-Dihydroxy-3-methylbutanoate. (R)-2,3-Dihydroxy-3-methylbutanoate + NADP+ <=> (S)-2-Acetolactate + NADPH + H+ (R04439, EC 1.1.1.86). Catalysed by ketol-acid reductoisomerase: ilvC.
Step 4: (R)-2,3-Dihydroxy-3-methylbutanoate => 3-Methyl-2-oxobutanoic acid. (R)-2,3-Dihydroxy-3-methylbutanoate <=> 3-Methyl-2-oxobutanoic acid + H2O (R04441, EC 4.2.1.9). Catalysed by dihydroxy-acid dehydratase: ilvD (AB3X07_02215), ilvD (AB3X07_10185).
Step 5: 3-Methyl-2-oxobutanoic acid => L-Valine. L-Valine + 2-Oxoglutarate <=> 3-Methyl-2-oxobutanoic acid + L-Glutamate (R01214, EC 2.6.1.42). Catalysed by branched-chain amino acid aminotransferase: AB3X07_18100.
Step 6: New starting compound: 2-Oxobutanoate => (S)-2-Aceto-2-hydroxybutanoate. Pyruvate + 2-Oxobutanoate <=> (S)-2-Aceto-2-hydroxybutanoate + CO2 (R08648, EC 2.2.1.6). Catalysed by acetolactate synthase I/II/III large subunit: ilvG; acetolactate synthase II small subunit: AB3X07_04895.
Step 7: (S)-2-Aceto-2-hydroxybutanoate <=> (R)-3-Hydroxy-3-methyl-2-oxopentanoate (R05069, EC 1.1.1.86). Catalysed by ketol-acid reductoisomerase: ilvC.
Step 8: (R)-3-Hydroxy-3-methyl-2-oxopentanoate <=> (R)-2,3-Dihydroxy-3-methylpentanoate. (R)-2,3-Dihydroxy-3-methylpentanoate + NADP+ <=> (R)-3-Hydroxy-3-methyl-2-oxopentanoate + NADPH + H+ (R05068, EC 1.1.1.86). Catalysed by ketol-acid reductoisomerase: ilvC.
Step 9: (R)-2,3-Dihydroxy-3-methylpentanoate => (S)-3-Methyl-2-oxopentanoic acid. (R)-2,3-Dihydroxy-3-methylpentanoate <=> (S)-3-Methyl-2-oxopentanoic acid + H2O (R05070, EC 4.2.1.9). Catalysed by dihydroxy-acid dehydratase: ilvD.
Step 10: (S)-3-Methyl-2-oxopentanoic acid => L-Isoleucine. L-Isoleucine + 2-Oxoglutarate <=> (S)-3-Methyl-2-oxopentanoic acid + L-Glutamate (R02199, EC 2.6.1.42). Catalysed by branched-chain amino acid aminotransferase: AB3X07_18100.

Leucine biosynthesis, 2-oxoisovalerate => 2-oxoisocaproate (module M00432, complete in this genome)
Step 1: 3-Methyl-2-oxobutanoic acid + Acetyl-CoA => alpha-Isopropylmalate. alpha-Isopropylmalate + CoA <=> Acetyl-CoA + 3-Methyl-2-oxobutanoic acid + H2O (R01213, EC 2.3.3.13). Catalysed by 2-isopropylmalate synthase: AB3X07_04885.
Step 2: alpha-Isopropylmalate <=> (2R,3S)-3-Isopropylmalate. alpha-Isopropylmalate <=> 2-Isopropylmaleate + H2O (R03968, EC 4.2.1.33). Catalysed by 3-isopropylmalate/(R)-2-methylmalate dehydratase large subunit: leuC (AB3X07_04875); 3-isopropylmalate/(R)-2-methylmalate dehydratase small subunit: leuD (AB3X07_04865). Then: (2R,3S)-3-Isopropylmalate <=> 2-Isopropylmaleate + H2O (R04001, EC 4.2.1.33). Catalysed by 3-isopropylmalate/(R)-2-methylmalate dehydratase large subunit: leuC; 3-isopropylmalate/(R)-2-methylmalate dehydratase small subunit: leuD.
Step 3: (2R,3S)-3-Isopropylmalate => 4-Methyl-2-oxopentanoate. (2R,3S)-3-Isopropylmalate + NAD+ <=> (2S)-2-Isopropyl-3-oxosuccinate + NADH + H+ (R04426, EC 1.1.1.85). Catalysed by 3-isopropylmalate dehydrogenase: leuB (AB3X07_04860). Then: 4-Methyl-2-oxopentanoate + CO2 <=> (2S)-2-Isopropyl-3-oxosuccinate (R01652). Non-enzymatic.

Isoleucine biosynthesis, pyruvate => 2-oxobutanoate (module M00535, partly present)
Step 1: Pyruvate => (R)-2-Methylmalate. Reaction R07399.
Step 2: (R)-2-Methylmalate => 2-Methylmaleate. (R)-2-Methylmalate <=> 2-Methylmaleate + H2O (R03896, EC 4.2.1.35). Catalysed by 3-isopropylmalate/(R)-2-methylmalate dehydratase large subunit: leuC; 3-isopropylmalate/(R)-2-methylmalate dehydratase small subunit: leuD.
Step 3: 2-Methylmaleate => D-erythro-3-Methylmalate. 2-Methylmaleate + H2O <=> D-erythro-3-Methylmalate (R03898, EC 4.2.1.35). Catalysed by 3-isopropylmalate/(R)-2-methylmalate dehydratase large subunit: leuC; 3-isopropylmalate/(R)-2-methylmalate dehydratase small subunit: leuD.
Step 4: D-erythro-3-Methylmalate => 2-Oxobutanoate. 2-Oxobutanoate + CO2 + NADH + H+ <=> D-erythro-3-Methylmalate + NAD+ (R00994, EC 1.1.1.85). Catalysed by 3-isopropylmalate dehydrogenase: leuB.

Further reactions
L-Threonine => 2-Oxobutanoate. L-Threonine <=> 2-Oxobutanoate + Ammonia (R00996, EC 4.3.1.19). Catalysed by threonine dehydratase: AB3X07_02500, AB3X07_04890.
3-Methyl-2-oxobutanoic acid <=> L-Valine. L-Valine + Pyruvate <=> 3-Methyl-2-oxobutanoic acid + L-Alanine (R01215, EC 2.6.1.66). Catalysed by alanine-synthesizing transaminase: AB3X07_04645.
3-Methyl-2-oxobutanoic acid => L-Valine. L-Valine + H2O + NAD+ <=> 3-Methyl-2-oxobutanoic acid + Ammonia + NADH + H+ (R01434, EC 1.4.1.9). Catalysed by leucine dehydrogenase: AB3X07_15740.
(S)-3-Methyl-2-oxopentanoic acid => L-Isoleucine. L-Isoleucine + NAD+ + H2O <=> (S)-3-Methyl-2-oxopentanoic acid + Ammonia + NADH + H+ (R02196, EC 1.4.1.9). Catalysed by leucine dehydrogenase: AB3X07_15740.
L-Leucine <=> 4-Methyl-2-oxopentanoate. L-Leucine + H2O + NAD+ <=> 4-Methyl-2-oxopentanoate + Ammonia + NADH + H+ (R01088, EC 1.4.1.9). Catalysed by leucine dehydrogenase: AB3X07_15740.
L-Leucine <=> 4-Methyl-2-oxopentanoate. L-Leucine + 2-Oxoglutarate <=> 4-Methyl-2-oxopentanoate + L-Glutamate (R01090, EC 2.6.1.42). Catalysed by branched-chain amino acid aminotransferase: AB3X07_18100.

Modules complete in this genome
Valine/isoleucine biosynthesis, pyruvate => valine / 2-oxobutanoate => isoleucine (M00019)
Isoleucine biosynthesis, threonine => 2-oxobutanoate => isoleucine (M00570)
Leucine biosynthesis, 2-oxoisovalerate => 2-oxoisocaproate (M00432)
